Guanine degradation in Pseudaquabacterium pictum

Class: Purine metabolism. Proteins placed by automatic annotation (unreviewed entries).

Sub-pathway: xanthine from guanine
Step 1 of 1: guanine deaminase (EC 3.5.4.3). Genes: AQPW35_12240 (A0A480AL72)
  guanine + H2O + H(+) = xanthine + NH4(+) [RHEA:14665]
